RNA biosynthesis > RNA polymerase II-dependent transcription > transcription co-activation > TFIId complex > component TAF4
Chara braunii, MapMan bin assignment (PLAZA 5.0)

Identifier: 15.3.4.2.4
Parent bin: RNA biosynthesis > RNA polymerase II-dependent transcription > transcription co-activation > TFIId complex

Genes assigned to this bin (1):
- CBR_g49838
